A KEGG organism pathway
Organism: Mycetocola zhujimingii (Prokaryotes > Bacteria > Actinomycetota > Mycetocola)
Genes are placed on KEGG's reference pathway by orthology. The organism may not use every step.

[Reactions]
UDP-glucose <=> UDP-glucuronate. UDP-glucose + H2O + 2 NAD+ <=> UDP-glucuronate + 2 NADH + 2 H+ (R00286, EC 1.1.1.22). Catalysed by UDPglucose 6-dehydrogenase: C3E77_02915.
D-Xylulose <=> D-Xylulose 5-phosphate. ATP + D-Xylulose <=> ADP + D-Xylulose 5-phosphate (R01639, EC 2.7.1.17). Catalysed by xylulokinase: xylB (C3E77_02410).
D-Glucose 1-phosphate => UDP-glucose. UTP + D-Glucose 1-phosphate <=> Diphosphate + UDP-glucose (R00289, EC 2.7.7.9). Catalysed by UTP--glucose-1-phosphate uridylyltransferase: galU (C3E77_03560), galU (C3E77_10640).
D-Mannonate <=> 2-Dehydro-3-deoxy-D-gluconate. D-Mannonate <=> 2-Dehydro-3-deoxy-D-gluconate + H2O (R05606, EC 4.2.1.8). Catalysed by mannonate dehydratase: C3E77_10365.
L-Xylulose <=> L-Xylulose 1-phosphate. ATP + L-Xylulose <=> ADP + L-Xylulose 1-phosphate (R01902, EC 2.7.1.5). Catalysed by rhamnulokinase: C3E77_00825.
L-Xylulose <=> L-Lyxose (R01906, EC 5.3.1.-). Catalysed by L-rhamnose isomerase / sugar isomerase: rhaI (C3E77_00870).
D-Xylose <=> D-Xylulose (R01432, EC 5.3.1.5). Catalysed by xylose isomerase: C3E77_02415.
Xylitol => D-Xylose. Xylitol + Oxygen <=> D-Xylose + Hydrogen peroxide (R07152, EC 1.1.3.41). Catalysed by alditol oxidase: C3E77_02515.
D-Ribulose 5-phosphate <=> D-Xylulose 5-phosphate (R01529, EC 5.1.3.1). Catalysed by ribulose-phosphate 3-epimerase: rpe (C3E77_07295).
D-Ribulose <=> D-Ribulose 5-phosphate. ATP + D-Ribulose <=> ADP + D-Ribulose 5-phosphate (R01526, EC 2.7.1.16). Catalysed by L-ribulokinase: araB (C3E77_02330).
L-Arabinose <=> L-Ribulose (R01761, EC 5.3.1.4). Catalysed by L-arabinose isomerase: C3E77_02340.
L-Ribulose <=> L-Ribulose 5-phosphate. ATP + L-Ribulose <=> ADP + L-Ribulose 5-phosphate (R02439, EC 2.7.1.16). Catalysed by L-ribulokinase: araB.
L-Ribulose 5-phosphate <=> D-Xylulose 5-phosphate (R05850, EC 5.1.3.4). Catalysed by L-ribulose-5-phosphate 4-epimerase: C3E77_02335.

The pathway described above: Pentose and glucuronate interconversions - Mycetocola zhujimingii
KEGG pathway myl00040
Class: Metabolism > Carbohydrate metabolism
